Organism: Aramus guarauna. Proteins placed by automatic annotation (unreviewed entries).

Member: tetrahydrofolate synthase (EC 6.3.2.17). Genes: Fpgs (ARAGUA_R06569, A0A7L1SNI0)
  (6S)-5,6,7,8-tetrahydrofolyl-(gamma-L-Glu)(n) + L-glutamate + ATP = (6S)-5,6,7,8-tetrahydrofolyl-(gamma-L-Glu)(n+1) + ADP + phosphate + H(+) [RHEA:10580]

Pathway: tetrahydrofolylpolyglutamate biosynthesis (cofactor biosynthesis) in Aramus guarauna.
